RNA degradation - Micromonas commoda
KEGG pathway mis03018
Organism: Micromonas commoda (Eukaryotes > Plants > Green algae > Mamiellophyceae)
Projected from a reference pathway through KEGG orthologs, so not all of it need apply to this organism.
Class: Genetic Information Processing > Folding, sorting and degradation

Interactions and regulation (reference wiring, genes placed by orthology):
  MICPUN_60033 [PABPC] activates MICPUN_55263 [PAN3] by binding.
  MICPUN_60033 [PABPC] activates CAF1.2.

Genes:
  MICPUN_99594: predicted protein [K12584; EC 3.6.1.59]
  MICPUN_98947: predicted protein [K07573]
  MICPUN_112705: hypothetical protein [K03679]
  MICPUN_114077: predicted protein [K03681]
  MICPUN_108049: predicted protein [K12586]
  MICPUN_80624: predicted protein [K12587]
  MICPUN_71370: predicted protein [K12589]
  MICPUN_84970: predicted protein [K11600]
  MICPUN_72388: predicted protein [K12590]
  MICPUN_80638: predicted protein [K03678]
  MICPUN_87130: predicted protein [K12585; EC 3.1.13.-]
  MICPUN_67391: predicted protein [K12591; EC 3.1.13.-]
  MICPUN_56563: predicted protein [K12592]
  MICPUN_66603: predicted protein [K18681; EC 3.1.13.-]
  MICPUN_60508: predicted protein [K03514; EC 2.7.7.19]
  MICPUN_69731: predicted protein [K03514; EC 2.7.7.19]
  MICPUN_78446: predicted protein [K12598; EC 5.6.2.6]
  MICPUN_88392: predicted protein [K12598; EC 5.6.2.6]
  MICPUN_65181: predicted protein [K12599; EC 5.6.2.6]
  MICPUN_97884: predicted protein [K12602]
  MICPUN_55915: predicted protein [K12603; EC 3.1.13.4]
  MICPUN_82234: predicted protein [K12603; EC 3.1.13.4]
  MICPUN_98844: predicted protein [K12604]
  MICPUN_56660: predicted protein [K12605]
  MICPUN_64510: predicted protein [K12580]
  MICPUN_86881: predicted protein [K10643; EC 2.3.2.27]
  CAF1.2 (MICPUN_107351): predicted protein [K12581]
  MICPUN_60639: predicted protein [K12606]
  MICPUN_109515: predicted protein [K12608]
  MICPUN_85209: predicted protein [K12608]
  MICPUN_65643: predicted protein [K14442; EC 5.6.2.6]
  MICPUN_79480: predicted protein [K14442; EC 5.6.2.6]
  MICPUN_82674: predicted protein [K14442; EC 5.6.2.6]
  MICPUN_98164: predicted protein [K14442; EC 5.6.2.6]
  CAF1.1 (MICPUN_64130): ribonuclease [K01148; EC 3.1.13.4]
  MICPUN_60033: predicted protein [K13126]
  MICPUN_55263: predicted protein [K12572]
  MICPUN_95598: predicted protein [K12611; EC 3.-.-.-]
  MICPUN_91523: mRNA decapping protein 2 [K12613; EC 3.6.1.62]
  MICPUN_60493: DEAD/DEAH box helicase [K12614; EC 5.6.2.7]
  MICPUN_55896: hypothetical protein [K12617]
  LSM (MICPUN_100884): like-sm protein [K12620]
  MICPUN_95751: predicted protein [K12622]
  MICPUN_80773: predicted protein [K12623]
  MICPUN_83618: predicted protein [K12624]
  MICPUN_59039: predicted protein [K12625]
  MICPUN_84121: predicted protein [K12626]
  MICPUN_81280: predicted protein [K12627]
  MICPUN_59826: predicted protein [K08311; EC 3.6.1.-]
  MICPUN_107587: enolase [K01689; EC 4.2.1.11]
  MICPUN_79594: predicted protein [K00962; EC 2.7.7.8]
  MICPUN_88427: predicted protein [K00962; EC 2.7.7.8]
  MICPUN_75328: predicted protein [K03654; EC 5.6.2.4]
  PFK (MICPUN_63659): phosphofructokinase [K00850; EC 2.7.1.11]
  MICPUN_97915: predicted protein [K00850; EC 2.7.1.11]
  MICPUN_63978: heat shock protein 70, mitochondrial precursor [K04043]
  MICPUN_105208: predicted protein [K04077; EC 5.6.1.7]
  MICPUN_108921: predicted protein [K04077; EC 5.6.1.7]
  CPN-60 (MICPUN_98964): chaperonin 60 beta [K04077; EC 5.6.1.7]
